CTP biosynthesis via salvage pathway in Thrips palmi

Class: Pyrimidine metabolism. Proteins placed by automatic annotation (unreviewed entries).

Sub-pathway: CTP from cytidine
Step 1 of 3: uridine/cytidine kinase (EC 2.7.1.48). Genes: LOC117641393 (A0A6P8Y4S9), LOC117650623 (A0A6P8ZXD8)
  uridine + ATP = UMP + ADP + H(+) [RHEA:16825]
  cytidine + ATP = CMP + ADP + H(+) [RHEA:24674]
Step 1 of 3: uridine/cytidine kinase (EC 2.7.1.48). Genes: LOC117650623 (A0A6P8ZZB1)
  cytidine + ATP = CMP + ADP + H(+) [RHEA:24674]
  uridine + ATP = UMP + ADP + H(+) [RHEA:16825]
